Organism: Vagococcus bubulae. Proteins placed by automatic annotation (unreviewed entries).

Sub-pathway: D-glyceraldehyde 3-phosphate and acetaldehyde from 2-deoxy-alpha-D-ribose 1-phosphate
Step 2 of 2: deoxyribose-phosphate aldolase (EC 4.1.2.4). Genes: deoC (CBF36_08540, A0A429ZG88)
  2-deoxy-D-ribose 5-phosphate = D-glyceraldehyde 3-phosphate + acetaldehyde [RHEA:12821]

Pathway: 2-deoxy-D-ribose 1-phosphate degradation (carbohydrate degradation) in Vagococcus bubulae.
